UDP-alpha-D-glucuronate biosynthesis in Ancylobacter novellus DSM 506

Class: Nucleotide-sugar biosynthesis. Proteins placed by automatic annotation (unreviewed entries).

Sub-pathway: UDP-alpha-D-glucuronate from UDP-alpha-D-glucose
Step 1 of 1: UDP-glucose 6-dehydrogenase (EC 1.1.1.22). Genes: Snov_0558 (D7A471), Snov_3337 (D7A8S7)
  UDP-alpha-D-glucose + 2 NAD(+) + H2O = UDP-alpha-D-glucuronate + 2 NADH + 3 H(+) [RHEA:23596]
